# Protein homeostasis > ubiquitin-proteasome system > 26S proteasome > 20S core particle > alpha-type components > component alpha type-5

Organism: Punica granatum
Source: MapMan bin assignment (PLAZA 5.0)

Genes assigned to this bin (1):
- PGR119G1126

Identifier: 19.2.5.1.1.5
Parent bin: Protein homeostasis > ubiquitin-proteasome system > 26S proteasome > 20S core particle > alpha-type components
